L-valine biosynthesis in Comamonas kerstersii

Class: Amino-acid biosynthesis. Proteins placed by automatic annotation (unreviewed entries).

Sub-pathway: L-valine from pyruvate
Step 1 of 4: acetolactate synthase (EC 2.2.1.6). Genes: AS359_05345 (A0A0W7Z3J3), AS359_05340 (A0A0W7Z3T0)
  2 pyruvate + H(+) = (2S)-2-acetolactate + CO2 [RHEA:25249]
Step 2 of 4: ketol-acid reductoisomerase (NADP(+)) (EC 1.1.1.86); ketol-acid reductoisomerase [NAD(P)(+)] (EC 1.1.1.383). Genes: ilvC (AS359_05350, A0A0W7Z3F9)
  (2R)-2,3-dihydroxy-3-methylbutanoate + NADP(+) = (2S)-2-acetolactate + NADPH + H(+) [RHEA:22068]
  (2R,3R)-2,3-dihydroxy-3-methylpentanoate + NADP(+) = (S)-2-ethyl-2-hydroxy-3-oxobutanoate + NADPH + H(+) [RHEA:13493]
Step 3 of 4: dihydroxy-acid dehydratase (EC 4.2.1.9). Genes: ilvD (AS359_10295, A0A0W7Z161)
  (2R,3R)-2,3-dihydroxy-3-methylpentanoate = (S)-3-methyl-2-oxopentanoate + H2O [RHEA:27694]
  (2R)-2,3-dihydroxy-3-methylbutanoate = 3-methyl-2-oxobutanoate + H2O [RHEA:24809]
